Pyridoxal 5'-phosphate salvage pathway

Organism: Oryza nivara
Source: Plant Reactome R-ONI-1119534; GO: pyridoxal 5'-phosphate salvage (GO:0009443)

Inferred computationally, by protein orthology, from the curated rice pathway; names of forms and residue numbers follow that pathway's proteins.

Parent pathway: Cofactor biosyntheses

Steps, following the curated links (steps without a link are placed after those that make their inputs):

Step 1. ATP+pyridoxamine->ADP+pyridoxamine 5'-phosphate
ATP + PXA → PXAP + ADP
Location: cytosol
Enzyme or catalyst: ONIVA12G16800, pyridoxal kinase activity (EC 2.7.1.35)
Where:
  PXA = pyridoxamine
  PXAP = pyridoxamine 5'-phosphate
Followed by: step 2

Step 2. Pyridoxamine-phosphate oxidase
PXAP + H2O + O2 → H2O2 + NH3 + PXLP
Location: cytosol
Enzyme or catalyst: ONIVA10G07860, pyridoxamine phosphate oxidase activity (EC 1.4.3.5)
Where:
  PXLP = pyridoxal 5'-phosphate(2-)

Step 3. pyridoxal 5'-phosphate synthase
PDXP + O2 → H2O2 + PXLP
Location: cytosol
Enzyme or catalyst: ONIVA10G07860, pyridoxamine phosphate oxidase activity (EC 1.4.3.5)
Where:
  PDXP = pyridoxine 5'-phosphate

Step 4. Pyridoxal kinase
ATP + PXL → ADP + PXLP
Location: cytosol
Enzyme or catalyst: ONIVA12G16800, pyridoxal kinase activity (EC 2.7.1.35)
Where:
  PXL = pyridoxal

Genes (2): ONIVA10G07860, ONIVA12G16800